Organism: Pseudomonas rhizosphaerae. Proteins placed by automatic annotation (unreviewed entries).

Sub-pathway: (S)-malate from isocitrate
Step 2 of 2: malate synthase (EC 2.3.3.9). Genes: glcB (LT40_21030, A0A089YZ20)
  glyoxylate + acetyl-CoA + H2O = (S)-malate + CoA + H(+) [RHEA:18181]

Pathway: glyoxylate cycle (carbohydrate metabolism) in Pseudomonas rhizosphaerae.
